Organism: Candidatus Nitrosocaldus islandicus, genome GCF_002906215.1 (Nitrososphaerota); 2 of 8 orthologous groups of one pathway present.

- SNZ1, Pyridoxal 5'-phosphate synthase subunit PdxS (COG0214; EC 4.3.3.6): CRG89_RS02375 (WP_172437530.1, 329 aa)
- SNZ2, Pyridoxal 5'-phosphate synthase subunit PdxT (glutamine amidotransferase) (COG0311; EC 4.3.3.6): CRG89_RS02370 (WP_245859260.1, 209 aa)
Not found in this genome: PdxB (COG1052), dxs (COG1154), pdxA (COG1995), pdxJ (COG0854), pdxK (COG2240), pdxH (COG0259)

Pathway or system: Pyridoxal phosphate biosynthesis.
